Vesicle trafficking > endocytic trafficking > endocytic recycling > regulatory protein (EHD)
Petunia axillaris, MapMan bin assignment (PLAZA 5.0)

Identifier: 22.4.4.1
Parent bin: Vesicle trafficking > endocytic trafficking > endocytic recycling

Genes assigned to this bin (5):
Peaxi162Scf00558g00013, Peaxi162Scf00558g00113, Peaxi162Scf00633g00025, Peaxi162Scf00235g00626, Peaxi162Scf00339g01013
